Organism: Plasmodium relictum. Proteins placed by automatic annotation (unreviewed entries).

Member: 2-methoxy-6-polyprenyl-1,4-benzoquinol methylase (EC 2.1.1.201). Genes: PRELSG_0417000 (A0A1J1H5W1)
  a 2-methoxy-6-(all-trans-polyprenyl)benzene-1,4-diol + S-adenosyl-L-methionine = a 5-methoxy-2-methyl-3-(all-trans-polyprenyl)benzene-1,4-diol + S-adenosyl-L-homocysteine + H(+) [RHEA:28286]
Member: 4-hydroxy-3-methoxy-5-polyprenylbenzoate decarboxylase (EC 4.1.1.130). Genes: COQ4 (PRELSG_0909200, A0A1J1H973)
  a 4-hydroxy-3-methoxy-5-(all-trans-polyprenyl)benzoate + H(+) = a 2-methoxy-6-(all-trans-polyprenyl)phenol + CO2 [RHEA:81179]

Pathway: ubiquinone biosynthesis (cofactor biosynthesis) in Plasmodium relictum.
